amiodarone pharmacodynamics pathway
Pan paniscus, Rat Genome Database Pathway Ontology annotations

The pathway of amiodarone-target interaction and of the biochemical or physiological responses to drug. Amiodarone has beta blocker-like and calcium channel blocker-like actions. Genetic variations can cause differences in the response of the organism to the drug.

Identifier: PW:0001658
Parent terms: is a amiodarone drug pathway
Evidence codes: ISO sequence orthology

Genes annotated directly: ISO from SMPDB (60):
KCNJ4 CACNA1H HCN4 CACNA1C AGTR1 KCNH2 MYLK DLG1 KCNIP2 ABCC9 ATP2A2 CACNA1G ATP1B1 ITPR1 PLN KCNJ5 ATP1A2 SCN5A CHRM2 ATP1A1 KCNQ1 KCNJ8 SLC8A1 TNNT2 TPM2
FXYD2 TNNC1 ATP1B3 TNNI3 PRKACA ATP1A4 KCNE1 KCNK1 ADRB1 KCNE2 TNNI1 TPM1 TNNC2 ALG10B PLCB1 RYR2 KCNJ3 CACNB1 TNNT1 SNTB1 PRKAR1A CALM1 ATP1B4 SNTA1 ATP1A3
TNNT3 SNTB2 KCND3 ATP1B2 TNNI2 KCNJ11 KCNA5 CACNA2D2 ABCC8 KCNJ2
